3-deoxy-D-manno-octulosonate biosynthesis in Wenyingzhuangia fucanilytica

Class: Carbohydrate biosynthesis. Proteins placed by automatic annotation (unreviewed entries).

Sub-pathway: 3-deoxy-D-manno-octulosonate from D-ribulose 5-phosphate
Step 2 of 3: 3-deoxy-8-phosphooctulonate synthase (EC 2.5.1.55). Genes: AXE80_12825 (A0A1B1Y8P0)
  D-arabinose 5-phosphate + phosphoenolpyruvate + H2O = 3-deoxy-alpha-D-manno-2-octulosonate-8-phosphate + phosphate [RHEA:14053]
